# Butanoate metabolism - Streptomyces broussonetiae
KEGG pathway sbro00650
Organism: Streptomyces broussonetiae (Prokaryotes > Bacteria > Actinomycetota > Streptomyces)
Derived from the reference map by orthology, which does not show that the pathway is active here.
Only part of this genome's gene assignments is listed here.
Class: Metabolism > Carbohydrate metabolism

## GABA (gamma-Aminobutyrate) shunt (module M00027, complete in this genome)
Step 1: L-Glutamate => 4-Aminobutanoate. L-Glutamate <=> 4-Aminobutanoate + CO2 (R00261, EC 4.1.1.15). Catalysed by glutamate decarboxylase: GQF42_24665.
Step 2: 4-Aminobutanoate <=> Succinate semialdehyde. 4-Aminobutanoate + 2-Oxoglutarate <=> Succinate semialdehyde + L-Glutamate (R01648, EC 2.6.1.19). Catalysed by 4-aminobutyrate aminotransferase: GQF42_34315; 4-aminobutyrate aminotransferase / (S)-3-amino-2-methylpropionate transaminase / 5-aminovalerate transaminase: gabT (GQF42_31025).
Step 3: Succinate semialdehyde => Succinate. Succinate semialdehyde + NAD+ + H2O <=> Succinate + NADH + H+ (R00713, EC 1.2.1.16). Catalysed by succinate-semialdehyde dehydrogenase / glutarate-semialdehyde dehydrogenase: GQF42_08090, GQF42_08465, GQF42_26485, GQF42_39920. Alternatively: Succinate semialdehyde + NADP+ + H2O <=> Succinate + NADPH + H+ (R00714, EC 1.2.1.16, 1.2.1.79). Catalysed by succinate-semialdehyde dehydrogenase / glutarate-semialdehyde dehydrogenase: GQF42_08090, GQF42_08465, GQF42_26485, GQF42_39920.

## Ketone body biosynthesis, acetyl-CoA => acetoacetate/3-hydroxybutyrate/acetone (module M00088, partly present)
Step 1: Acetyl-CoA <=> Acetoacetyl-CoA. 2 Acetyl-CoA <=> CoA + Acetoacetyl-CoA (R00238, EC 2.3.1.16, 2.3.1.9). Catalysed by acetyl-CoA C-acetyltransferase: GQF42_06195, GQF42_08025, GQF42_13060, GQF42_14685, GQF42_19120, GQF42_29550, GQF42_37470.
Step 2: Acetoacetyl-CoA + Acetyl-CoA => (S)-3-Hydroxy-3-methylglutaryl-CoA. Reaction R01978.
Step 3: (S)-3-Hydroxy-3-methylglutaryl-CoA => Acetoacetate + Acetyl-CoA. (S)-3-Hydroxy-3-methylglutaryl-CoA <=> Acetyl-CoA + Acetoacetate (R01360, EC 4.1.3.4). Catalysed by hydroxymethylglutaryl-CoA lyase: GQF42_17575.
Step 4: Acetoacetate <=> (R)-3-Hydroxybutanoate. Reaction R01361.
Step 5: From the product of step 3: Acetoacetate => Acetone. Acetoacetate <=> Acetone + CO2 (R01366, EC 4.1.1.4). Catalysed by acetoacetate decarboxylase: GQF42_41280.

## Further reactions
- Acetoacetate <=> Acetoacetyl-CoA. Succinyl-CoA + Acetoacetate <=> Succinate + Acetoacetyl-CoA (R00410, EC 2.8.3.5). Catalysed by 3-oxoacid CoA-transferase subunit A: GQF42_37375, GQF42_42820.
- Acetoacetate => Acetoacetyl-CoA. ATP + Acetoacetate + CoA <=> AMP + Diphosphate + Acetoacetyl-CoA (R01357, EC 6.2.1.16). Catalysed by acetoacetyl-CoA synthetase: GQF42_33875.
- Succinate <=> Fumarate. Quinone + Succinate <=> Hydroquinone + Fumarate (R02164, EC 1.3.5.1). Catalysed by succinate dehydrogenase flavoprotein subunit: sdhA (GQF42_38785); succinate dehydrogenase iron-sulfur subunit: sdhB (GQF42_26835); succinate dehydrogenase cytochrome b subunit: sdhC (GQF42_26850), GQF42_38780.
- Pyruvate => (S)-2-Acetolactate. (S)-2-Acetolactate + CO2 <=> 2 Pyruvate (R00226, EC 2.2.1.6). Catalysed by acetolactate synthase I/II/III large subunit: GQF42_17520, GQF42_30265, GQF42_34050; acetolactate synthase I/III small subunit: ilvN (GQF42_30270).
- Pyruvate => Acetyl-CoA. 2 Reduced ferredoxin + Acetyl-CoA + CO2 + 2 H+ <=> 2 Oxidized ferredoxin + Pyruvate + CoA (R01196, EC 1.2.7.11). Catalysed by 2-oxoglutarate/2-oxoacid ferredoxin oxidoreductase subunit beta: GQF42_25715.
- Crotonoyl-CoA <=> (S)-3-Hydroxybutanoyl-CoA. (S)-3-Hydroxybutanoyl-CoA <=> Crotonoyl-CoA + H2O (R03026, EC 4.2.1.17). Catalysed by enoyl-CoA hydratase: GQF42_29850; 3-hydroxyacyl-CoA dehydrogenase / enoyl-CoA hydratase / 3-hydroxybutyryl-CoA epimerase: GQF42_37475.
- (S)-3-Hydroxybutanoyl-CoA <=> Acetoacetyl-CoA. (S)-3-Hydroxybutanoyl-CoA + NAD+ <=> Acetoacetyl-CoA + NADH + H+ (R01975, EC 1.1.1.35). Catalysed by 3-hydroxyacyl-CoA dehydrogenase / enoyl-CoA hydratase / 3-hydroxybutyryl-CoA epimerase: GQF42_37475.
- (S)-3-Hydroxybutanoyl-CoA <=> Acetoacetyl-CoA. (S)-3-Hydroxybutanoyl-CoA + NADP+ <=> Acetoacetyl-CoA + NADPH + H+ (R01976, EC 1.1.1.157). Catalysed by 3-hydroxybutyryl-CoA dehydrogenase: GQF42_10610, GQF42_23160, GQF42_29480, GQF42_34515, GQF42_35700, GQF42_36790.
- (S)-3-Hydroxybutanoyl-CoA <=> (R)-3-Hydroxybutanoyl-CoA (R03276, EC 5.1.2.3). Catalysed by 3-hydroxyacyl-CoA dehydrogenase / enoyl-CoA hydratase / 3-hydroxybutyryl-CoA epimerase: GQF42_37475.
- Crotonoyl-CoA => Butanoyl-CoA. Butanoyl-CoA + NADP+ <=> Crotonoyl-CoA + NADPH + H+ (R09738, EC 1.3.1.86). Catalysed by crotonyl-CoA reductase: ccrA (GQF42_34505).
- Maleic acid <=> Fumarate (R01087, EC 5.2.1.1). Catalysed by maleate isomerase: GQF42_17805.

## Modules complete in this genome
- GABA (gamma-Aminobutyrate) shunt (M00027)
